1,6-anhydro-N-acetylmuramate degradation in Klebsiella pneumoniae subsp. pneumoniae MGH 78578

Class: Amino-sugar metabolism. Proteins placed by automatic annotation (unreviewed entries).

Member: N-acetylmuramic acid 6-phosphate etherase (EC 4.2.1.126). Genes: murQ (KPN_04043, A6TFU2)
  N-acetyl-D-muramate 6-phosphate + H2O = N-acetyl-D-glucosamine 6-phosphate + (R)-lactate [RHEA:26410]
